CTP biosynthesis via de novo pathway in Cereibacter ovatus

Class: Pyrimidine metabolism. Proteins placed by automatic annotation (unreviewed entries).

Sub-pathway: UDP from UMP (UMPK route)
Step 1 of 1: UMP kinase (EC 2.7.4.22). Genes: pyrH (SAMN05878503_101300, A0A285CKX1)
  UMP + ATP = UDP + ADP [RHEA:24400]

Sub-pathway: CTP from UDP
Step 2 of 2: CTP synthase (glutamine hydrolyzing) (EC 6.3.4.2). Genes: pyrG (SAMN05878503_11325, A0A285D082)
  UTP + L-glutamine + ATP + H2O = CTP + L-glutamate + ADP + phosphate + 2 H(+) [RHEA:26426]
  L-glutamine + H2O = L-glutamate + NH4(+) [RHEA:15889]
  UTP + NH4(+) + ATP = CTP + ADP + phosphate + 2 H(+) [RHEA:16597]
